# Deinococcus rubellus Ant6

Carbohydrate-active enzymes of this genome, by CAZy family (locus or protein name [GenBank protein]).
Taxonomy ID: 1889240
Lineage: cellular organisms; Bacteria; Thermotogati; Deinococcota; Deinococci; Deinococcales; Deinococcaceae; Deinococcus
Glycoside Hydrolases (GH) in 31 proteins; GlycosylTransferases (GT) in 19 proteins; Carbohydrate Esterases (CE) in 3 proteins; Carbohydrate-Binding Modules (CBM) in 13 proteins

GH1 (1): N0D28_13675 [UWX63765.1]
GH2 (2): N0D28_04860 [UWX64992.1]; N0D28_00095 [UWX64118.1]
GH3 (2): N0D28_02125 [UWX64490.1]; N0D28_15345 [UWX64065.1]
GH5 (4): N0D28_00025 [UWX64104.1]; N0D28_00050 [UWX64109.1]; N0D28_13145 [UWX63664.1]; N0D28_00045 [UWX64108.1]
GH13 (6): N0D28_14380 (TreY) [UWX63891.1]; N0D28_13325 [UWX63699.1]; N0D28_06480 [UWX65596.1]; N0D28_08095 [UWX62733.1]; N0D28_14390 (TreS) [UWX65667.1]; N0D28_09830 [UWX63059.1]
GH15 (2): N0D28_13755 [UWX63781.1]; N0D28_13750 [UWX63780.1]
GH18 (1): N0D28_13170 [UWX63669.1]
GH19 (1): N0D28_00580 [UWX64208.1]
GH20 (1): N0D28_00880 [UWX64265.1]
GH28 (1): N0D28_00040 [UWX64107.1]
GH38 (1): N0D28_03795 (fragment) [UWX64796.1]
GH43 (2): N0D28_00030 [UWX64105.1]; N0D28_04865 [UWX64993.1]
GH77 (1): N0D28_05960 (MalQ) [UWX65199.1]
GH133 (1): N0D28_05605 [UWX65132.1]
GHnc (1): N0D28_04500 [UWX64926.1]
GT2 (3): N0D28_10325 [UWX63150.1]; N0D28_11490 [UWX63367.1]; N0D28_12145 [UWX63487.1]
GT4 (5): N0D28_14840 (fragment) [UWX63975.1]; N0D28_00265 [UWX64150.1]; N0D28_14610 [UWX63933.1]; N0D28_11020 (BshA) [UWX65635.1]; N0D28_10100 [UWX63111.1]
GT5 (1): N0D28_03355 [UWX64711.1]
GT26 (1): N0D28_09160 [UWX62935.1]
GT28 (2): N0D28_00215 [UWX64141.1]; N0D28_14425 (MurG) [UWX63898.1]
GT35 (1): N0D28_07045 (GlgP) [UWX65403.1]
GT51 (2): N0D28_05750 [UWX65160.1]; N0D28_02095 [UWX64484.1]
GT119 (1): N0D28_14420 [UWX65668.1]
GT121 (1): N0D28_10290 [UWX63143.1]
GTnc (2): N0D28_10335 [UWX63152.1]; N0D28_10320 [UWX63149.1]
CE4 (2): N0D28_12555 [UWX63561.1]; N0D28_02580 [UWX64570.1]
CE9 (1): N0D28_12325 (NagA) [UWX63519.1]
CBM13 (1): N0D28_13160 [UWX63667.1]
CBM41+CBM41+CBM48+GH13 (1): N0D28_01915 (PulA) [UWX64449.1]
CBM48+GH13 (2): N0D28_14370 (GlgX) [UWX65665.1]; N0D28_14375 (TreZ) [UWX65666.1]
CBM50 (5): N0D28_05420 [UWX65098.1]; N0D28_09755 [UWX63045.1]; N0D28_06550 [UWX65307.1]; N0D28_12345 [UWX63521.1]; N0D28_10980 [UWX63270.1]
CBM50+CBM50 (2): N0D28_07805 [UWX65541.1]; N0D28_13455 [UWX63724.1]
CBMnc+GH13 (1): N0D28_13990 (GlgB) [UWX63824.1]